Peroxisome - Simiduia agarivorans
KEGG pathway saga04146
Organism: Simiduia agarivorans (Prokaryotes > Bacteria > other Gammaproteobacteria > Simiduia)
Derived from the reference map by orthology, which does not show that the pathway is active here.
Class: Cellular Processes > Transport and catabolism

Genes
M5M_08490: L-carnitine dehydratase/bile acid-inducible protein F [K01796; EC 5.1.99.4]
M5M_00370: acyl-CoA synthetase [K01897; EC 6.2.1.3]
M5M_09885: AMP-dependent synthetase and ligase [K01897; EC 6.2.1.3]
M5M_16250: AMP-dependent synthetase and ligase [K01897; EC 6.2.1.3]
M5M_02110: NUDIX family hydrolase [K03426; EC 3.6.1.22]
M5M_03030: isocitrate dehydrogenase [K00031; EC 1.1.1.42]
M5M_03140: isocitrate dehydrogenase [K00031; EC 1.1.1.42]
M5M_10080: hydroxymethylglutaryl-CoA lyase [K01640; EC 4.1.3.4]
M5M_08190: superoxide dismutase [K04564; EC 1.15.1.1]
